Pentose phosphate pathway in Jiangella mangrovi

Class: Carbohydrate degradation. Proteins placed by automatic annotation (unreviewed entries).

Sub-pathway: D-glyceraldehyde 3-phosphate and beta-D-fructose 6-phosphate from D-ribose 5-phosphate and D-xylulose 5-phosphate (non-oxidative stage)
Step 2 of 3: transaldolase (EC 2.2.1.2). Genes: tal (HD601_004171, A0A7W9LMT8)
  D-sedoheptulose 7-phosphate + D-glyceraldehyde 3-phosphate = D-erythrose 4-phosphate + beta-D-fructose 6-phosphate [RHEA:17053]

Sub-pathway: D-ribulose 5-phosphate from D-glucose 6-phosphate (oxidative stage)
Step 1 of 3: glucose-6-phosphate dehydrogenase (NADP(+)) (EC 1.1.1.49); glucose-6-phosphate dehydrogenase [NAD(P)(+)] (EC 1.1.1.363). Genes: zwf (HD601_005885, A0A7W9GWF4), zwf (HD601_004173, A0A7W9LMT0)
  D-glucose 6-phosphate + NADP(+) = 6-phospho-D-glucono-1,5-lactone + NADPH + H(+) [RHEA:15841]
Step 2 of 3: 6-phosphogluconolactonase (EC 3.1.1.31). Genes: pgl (HD601_004175, A0A7W9GT66)
  6-phospho-D-glucono-1,5-lactone + H2O = 6-phospho-D-gluconate + H(+) [RHEA:12556]
Step 3 of 3: phosphogluconate dehydrogenase (NADP(+)-dependent, decarboxylating) (EC 1.1.1.44). Genes: HD601_003663 (A0A7W9LMB4)
  6-phospho-D-gluconate + NADP(+) = D-ribulose 5-phosphate + CO2 + NADPH [RHEA:10116]
